Organism: Herbaspirillum seropedicae SmR1. Proteins placed by automatic annotation (unreviewed entries).

Sub-pathway: UMP from uracil
Step 1 of 1: uracil phosphoribosyltransferase (EC 2.4.2.9). Genes: upp (Hsero_0700, D8IZ99)
  UMP + diphosphate = 5-phospho-alpha-D-ribose 1-diphosphate + uracil [RHEA:13017]

Pathway: UMP biosynthesis via salvage pathway (pyrimidine metabolism) in Herbaspirillum seropedicae SmR1.
